L-glutamate biosynthesis IV

Organism: Brassica rapa ssp. Pekinensis
Source: ChinesecabbageCyc enzyme list, placed on PMN pathways by enzyme name (computationally predicted pathway/genome database)

Reactions in order:
1. L-glutamine + 2-oxoglutarate + NADH + H+ => 2 L-glutamate + NAD+ (EC 1.4.1.14; GLUTAMATE-SYNTHASE-NADH-RXN)
   enzyme: glutamate synthase, encoded by BRAA03G014400.3.5C, BRAA07G003550.3.5C

Genes (2): BRAA03G014400.3.5C, BRAA07G003550.3.5C

Identifier: GLUGLNSYN-PWY
Synonyms: L-glutamate biosynthesis from L-glutamine
Pathway class: L-glutamate Biosynthesis
Part of: ammonia assimilation cycle I
Linked pathways: L-glutamine -> L-glutamine biosynthesis I
Evidence in the reference record: author statement, computational

Summary (from the reference record of this pathway):
Glutamate synthase (glutamine-oxoglutarate aminotransferase, GOGAT) is an important enzyme involved in ammonia (nitrogen) assimilation. Arabidopsis, like many other plants, has both NADH-dependent and Ferredoxin-dependent GOGAT (Fd-GOGAT). The ferredoxin-dependent GOGAT is the predominant form found in Arabidopsis (glutamate biosynthesis V).
